# Folate transport and metabolism - Tatumella ptyseos
KEGG pathway tpty04981
Organism: Tatumella ptyseos (Prokaryotes > Bacteria > Enterobacteria > Tatumella)
Projected from a reference pathway through KEGG orthologs, so not all of it need apply to this organism.
Class: Organismal Systems > Digestive system

Genes:
ygfA (NCTC11468_00752): 5-formyltetrahydrofolate cyclo-ligase family protein [K01934; EC 6.3.3.2]
folA (NCTC11468_03134): Dihydrofolate reductase [K00287; EC 1.5.1.3]
glyA_2 (NCTC11468_02814): Pyridoxal-phosphate-dependent serine hydroxymethyltransferase [K00600; EC 2.1.2.1]
thyA (NCTC11468_00850): Thymidylate synthase [K00560; EC 2.1.1.45]
mmuM_2 (NCTC11468_03571): Homocysteine S-methyltransferase [K00547; EC 2.1.1.10]
